A KEGG organism pathway
Organism: Paenibacillus spongiae (Prokaryotes > Bacteria > Bacilli > Paenibacillus)
Derived from the reference map by orthology, which does not show that the pathway is active here.

Genes
  L1F29_31800: undecaprenyl/decaprenyl-phosphate alpha-N-acetylglucosaminyl 1-phosphate transferase [K02851; EC 2.7.8.33, 2.7.8.35]

The pathway described above: O-Antigen repeat unit biosynthesis - Paenibacillus spongiae
KEGG pathway pspn00542
Class: Metabolism > Glycan biosynthesis and metabolism
